Organism: Sodalis ligni. Proteins placed by automatic annotation (unreviewed entries).

Sub-pathway: D-xylulose 5-phosphate from L-arabinose (bacterial route)
Step 1 of 3: L-arabinose isomerase (EC 5.3.1.4). Genes: araA (EZJ58_0662, A0A4V6NFL5)
  beta-L-arabinopyranose = L-ribulose [RHEA:14821]
Step 2 of 3: ribulokinase (EC 2.7.1.16). Genes: araB (EZJ58_0661, A0A4R1N7T2)
  L-ribulose + ATP = L-ribulose 5-phosphate + ADP + H(+) [RHEA:22072]
  D-ribulose + ATP = D-ribulose 5-phosphate + ADP + H(+) [RHEA:17601]

Pathway: L-arabinose degradation via L-ribulose (carbohydrate degradation) in Sodalis ligni.
